LPS lipid A biosynthesis in Providencia burhodogranariea DSM 19968

Class: Bacterial outer membrane biogenesis. Proteins placed by automatic annotation (unreviewed entries).

Member: UDP-N-acetylglucosamine diphosphorylase (EC 2.7.7.23); glucosamine-1-phosphate N-acetyltransferase (EC 2.3.1.157). Genes: glmU (OOA_18664, K8W0P8)
  N-acetyl-alpha-D-glucosamine 1-phosphate + UTP + H(+) = UDP-N-acetyl-alpha-D-glucosamine + diphosphate [RHEA:13509]
  alpha-D-glucosamine 1-phosphate + acetyl-CoA = N-acetyl-alpha-D-glucosamine 1-phosphate + CoA + H(+) [RHEA:13725]
